L-leucine biosynthesis in Saccharina japonica
Subsystem of 16bestgem Saccharina japonica, a genome-scale metabolic model of Saccharina japonica. It holds 3 reactions and 5 genes.

1. 3-Carboxy-3-hydroxy-4-methylpentanoate 3-methyl-2-oxobutanoate-lyase
   acetyl-CoA + 3-methyl-2-oxobutanoate + H2O → (2S)-2-isopropylmalate + CoA + H+  (cytosol)
   Genes: SJ04717

2. L-Leucine:2-oxoglutarate aminotransferase
   L-leucine + 2-oxoglutarate ⇌ L-glutamate + 4-methyl-2-oxopentanoate  (cytosol)
   Genes: (SJ04586) or (SJ06412) or (SJ17677 and SJ03555) or (SJ17677) or (SJ03555)

3. 2-Oxo-4-methyl-3-carboxypentanoate decarboxylation
   H+ + (2S)-2-isopropyl-3-oxosuccinate → 4-methyl-2-oxopentanoate + CO2  (cytosol)